Pathway: Biofilm formation - Pseudomonas aeruginosa - Pseudomonas iranensis
KEGG pathway pie02025
Organism: Pseudomonas iranensis (Prokaryotes > Bacteria > other Gammaproteobacteria > Pseudomonas)
The steps and any description are KEGG's general ones. This genome's genes are matched to them by orthology.
Only part of this genome's gene assignments is listed here.
Class: Cellular Processes > Cellular community - prokaryotes

Interactions and regulation (reference wiring, genes placed by orthology)
- The complex of HU724_026455 [chpC] + HU724_026470 [pilI] activates pilH and pilG by phosphorylation.
- HU724_019965 [sagS] activates HU724_008390 [hptB] by phosphorylation.
- HU724_021080 [two-component system, sensor histidine kinase] activates HU724_008390 [hptB] by phosphorylation.
- csrA represses expression of tssM group (tssM, tssK, tssB, tssC, tssG, tssH, HU724_000345 [stp1]) and HU724_000860 [algA]/HU724_005615 [algA].
- csrA indirectly inhibits HU724_022240 [sadC].
- HU724_006130 [wspE] activates HU724_006140 [wspR] and HU724_006135 [wspF] by phosphorylation.
- 3',5'-Cyclic diGMP activates HU724_005660 [alg44].
- 3',5'-Cyclic diGMP inhibits HU724_008335 [flrA].
- HU724_008335 [flrA] represses expression of HU724_000860 [algA]/HU724_005615 [algA].

Genes
- trpE (HU724_025575): anthranilate synthase component I [K01657; EC 4.1.3.27]
- HU724_025565: aminodeoxychorismate/anthranilate synthase component II [K01658; EC 4.1.3.27]
- flgM (HU724_021290): negative regulator of flagellin synthesis FlgM [K02398]
- pilG (HU724_026480): twitching motility two-component system response regulator PilG [K02657]
- pilH (HU724_026475): twitching motility two-component system response regulator PilH [K02658]
- HU724_026470: chemotaxis protein CheW [K02659]
- csrA (HU724_010725): carbon storage regulator [K03563]
- csrA (HU724_020525): carbon storage regulator [K03563]
- csrA (HU724_021385): carbon storage regulator [K03563]
- cpdA (HU724_003385): 3',5'-cyclic-AMP phosphodiesterase [K03651; EC 3.1.4.53]
- HU724_026455: chemotaxis protein CheW [K06598]
- uvrY (HU724_013130): two-component system, NarL family, invasion response regulator UvrY [K07689]
- HU724_008335: sigma-54 dependent transcriptional regulator [K10941]
- HU724_006140: PleD family two-component system response regulator [K11444; EC 2.7.7.65]
- tssM (HU724_000350): type VI secretion system protein ImpL [K11891]
- tssM (HU724_016095): type VI secretion system protein ImpL [K11891]
- tssK (HU724_000360): type VI secretion system protein ImpJ [K11893]
- tssK (HU724_016140): type VI secretion system protein ImpJ [K11893]
- tssG (HU724_000390): type VI secretion system protein ImpH [K11895]
- tssG (HU724_016130): type VI secretion system protein ImpH [K11895]
- tssC (HU724_000435): type VI secretion system protein ImpC [K11900]
- tssC (HU724_016115): type VI secretion system protein ImpC [K11900]
- tssB (HU724_000440): type VI secretion system protein ImpB [K11901]
- tssB (HU724_016110): type VI secretion system protein ImpB [K11901]
- tssH (HU724_000385): type VI secretion system protein VasG [K11907]
- HU724_000345: serine/threonine-protein phosphatase [K11915; EC 3.1.3.16]
- HU724_006130: hybrid sensor histidine kinase/response regulator [K13490]
- HU724_006135: chemotaxis response regulator protein-glutamate methylesterase [K13491; EC 3.1.1.61]
- HU724_000860: mannose-1-phosphate guanylyltransferase/mannose-6-phosphate isomerase [K16011; EC 2.7.7.13, 5.3.1.8]
- HU724_005615: mannose-1-phosphate guanylyltransferase/mannose-6-phosphate isomerase [K16011; EC 2.7.7.13, 5.3.1.8]
- HU724_005660: alginate biosynthesis protein Alg44 [K19291; EC 2.4.1.33]
- HU724_019965: response regulator [K20973; EC 2.7.13.3]
- HU724_021080: response regulator [K20974; EC 2.7.13.3]
- HU724_008390: Hpt domain-containing protein [K20976]
- HU724_022240: GGDEF domain-containing protein [K21019; EC 2.7.7.65]
- HU724_004405: diguanylate cyclase [K21021; EC 2.7.7.65]
- HU724_014350: EAL domain-containing protein [K21023; EC 2.7.7.65]
- HU724_022375: EAL domain-containing protein [K21024; EC 3.1.4.52]
